A KEGG organism pathway
Organism: Virgibacillus necropolis (Prokaryotes > Bacteria > Bacilli > Virgibacillus)
Projected from a reference pathway through KEGG orthologs, so not all of it need apply to this organism.

Reactions:
* Acrylamide => Acrylic acid. Acrylic acid + Ammonia <=> Acrylamide + H2O (R05551, EC 3.5.1.4). Catalysed by amidase: CFK40_02525, CFK40_20435.
* 3-Vinylcatechol => 2-Hydroxy-6-oxoocta-2,4,7-trienoate. 3-Vinylcatechol + Oxygen <=> 2-Hydroxy-6-oxoocta-2,4,7-trienoate (R05404, EC 1.13.11.2). Catalysed by catechol 2,3-dioxygenase: CFK40_16020, CFK40_20390.
* 2-Phenylacetamide => Phenylacetic acid. 2-Phenylacetamide + H2O <=> Phenylacetic acid + Ammonia (R02540, EC 3.5.1.4). Catalysed by amidase: CFK40_02525, CFK40_20435.

Name of this pathway: Styrene degradation - Virgibacillus necropolis
KEGG pathway vne00643
Class: Metabolism > Xenobiotics biodegradation and metabolism
